A KEGG organism pathway
Organism: Corynebacterium faecale (Prokaryotes > Bacteria > Actinomycetota > Corynebacterium)
Genes are placed on KEGG's reference pathway by orthology. The organism may not use every step.

## Reactions
  Phenylacetic acid => Phenylacetyl-CoA. ATP + Phenylacetic acid + CoA <=> AMP + Diphosphate + Phenylacetyl-CoA (R02539, EC 6.2.1.30). Catalysed by phenylacetate-CoA ligase: paaK (CFAEC_02805).
  Phenylacetyl-CoA => 2-(1,2-Epoxy-1,2-dihydrophenyl)acetyl-CoA. Phenylacetyl-CoA + Oxygen + NADPH + H+ <=> 2-(1,2-Epoxy-1,2-dihydrophenyl)acetyl-CoA + H2O + NADP+ (R09838, EC 1.14.13.149). Catalysed by ring-1,2-phenylacetyl-CoA epoxidase subunit PaaA: paaA (CFAEC_02820); ring-1,2-phenylacetyl-CoA epoxidase subunit PaaB: paaB (CFAEC_02825); ring-1,2-phenylacetyl-CoA epoxidase subunit PaaC: paaC (CFAEC_02830).
  Phenylacetyl-CoA => Phenylacetic acid. Phenylacetyl-CoA + H2O <=> Phenylacetic acid + CoA (R09840, EC 3.1.2.-). Catalysed by acyl-CoA thioesterase: paaI (CFAEC_02815).

This pathway is Phenylalanine metabolism - Corynebacterium faecale.
KEGG pathway cfac00360
Class: Metabolism > Amino acid metabolism
